Organism: Marinobacter gudaonensis. Proteins placed by automatic annotation (unreviewed entries).

Sub-pathway: agmatine from L-arginine
Step 1 of 1: arginine decarboxylase (EC 4.1.1.19). Genes: speA (SAMN04488073_2524, A0A1I6H966)
  L-arginine + H(+) = agmatine + CO2 [RHEA:17641]

Pathway: agmatine biosynthesis (amine and polyamine biosynthesis) in Marinobacter gudaonensis.
